Glycine and Serine Metabolism in Mesonia phycicola DSM 21425
Subsystem of EMBL GEMs Mesonia phycicola DSM 21425, a genome-scale metabolic model of Mesonia phycicola DSM 21425. It holds 8 reactions and 10 genes.
The model file names no subsystems; reactions are grouped by the subsystem or pathway that their identifiers have in BiGG, VMH, KEGG or MetaCyc, so a group may be only a fragment of its pathway.

1. D-serine dehydrogenase
   NADP+ + D-Serine <=> 2-Aminomalonate semialdehyde + H+ + NADPH  (cytosol)
   Genes: WP_073149071.1

2. L-serine dehydrogenase, EC 1.1.1.276
   NADP+ + L-Serine <=> 2-Aminomalonate semialdehyde + H+ + NADPH  (cytosol)
   Genes: WP_073149071.1

3. Glycine hydroxymethyltransferase, reversible, EC 2.1.2.1
   L-Serine + 5,6,7,8-Tetrahydrofolate <=> Glycine + H2O + 5,10-Methylenetetrahydrofolate  (cytosol)
   Genes: WP_073147185.1

4. Glycine C-acetyltransferase, EC 2.3.1.37
   Acetyl-CoA + Glycine <=> L-2-Amino-3-oxobutanoate + CoA  (cytosol)
   Genes: WP_073148452.1 or WP_073148930.1 or WP_073149149.1

5. Glycerate kinase, EC 2.7.1.31
   ATP + (R)-Glycerate => D-Glycerate 2-phosphate + ADP + H+  (cytosol)
   Genes: WP_073151555.1

6. Phosphoglycerate dehydrogenase, EC 1.1.1.95
   3-Phospho-D-glycerate + NAD+ => 3-Phosphohydroxypyruvate + H+ + NADH  (cytosol)
   Genes: WP_073148414.1 or WP_073150349.1

7. Phosphoserine transaminase, EC 2.6.1.52
   3-Phosphohydroxypyruvate + L-Glutamate => 2-Oxoglutarate + O-Phospho-L-serine  (cytosol)
   Genes: WP_073148412.1

8. L-serine deaminase, EC 4.3.1.19
   L-Serine => Ammonium + Pyruvate  (cytosol)
   Genes: WP_073148329.1

Genes: WP_073149071.1, WP_073147185.1, WP_073148452.1, WP_073148930.1, WP_073149149.1, WP_073151555.1, WP_073148414.1, WP_073150349.1, WP_073148412.1, WP_073148329.1